L-kynurenine degradation in Pedobacter paludis

Class: Amino-acid degradation. Proteins placed by automatic annotation (unreviewed entries).

Sub-pathway: L-alanine and anthranilate from L-kynurenine
Step 1 of 1: kynureninase (EC 3.7.1.3). Genes: kynU (DF947_02260, A0A317F6D6)
  L-kynurenine + H2O = anthranilate + L-alanine + H(+) [RHEA:16813]
  3-hydroxy-L-kynurenine + H2O = 3-hydroxyanthranilate + L-alanine + H(+) [RHEA:25143]
